Tetrahydrofolate biosynthesis in Burkholderia multivorans ATCC 17616

Class: Cofactor biosynthesis. Proteins placed by automatic annotation (unreviewed entries).

Sub-pathway: 7,8-dihydrofolate from 2-amino-4-hydroxy-6-hydroxymethyl-7,8-dihydropteridine diphosphate and 4-aminobenzoate
Step 1 of 2: dihydropteroate synthase (EC 2.5.1.15). Genes: folP (BMULJ_01221, A0A0H3KDW4)
  (7,8-dihydropterin-6-yl)methyl diphosphate + 4-aminobenzoate = 7,8-dihydropteroate + diphosphate [RHEA:19949]
Step 2 of 2: tetrahydrofolate synthase (EC 6.3.2.17); dihydrofolate synthase (EC 6.3.2.12). Genes: folC (BMULJ_03893, A0A0H3KU24)
  (6S)-5,6,7,8-tetrahydrofolyl-(gamma-L-Glu)(n) + L-glutamate + ATP = (6S)-5,6,7,8-tetrahydrofolyl-(gamma-L-Glu)(n+1) + ADP + phosphate + H(+) [RHEA:10580]
  7,8-dihydropteroate + L-glutamate + ATP = 7,8-dihydrofolate + ADP + phosphate + H(+) [RHEA:23584]
  (6R)-5,10-methylenetetrahydrofolyl-(gamma-L-Glu)(n) + L-glutamate + ATP = (6R)-5,10-methylenetetrahydrofolyl-(gamma-L-Glu)(n+1) + ADP + phosphate + H(+) [RHEA:51912]
  10-formyltetrahydrofolyl-(gamma-L-Glu)(n) + L-glutamate + ATP = 10-formyltetrahydrofolyl-(gamma-L-Glu)(n+1) + ADP + phosphate + H(+) [RHEA:51904]

Sub-pathway: 5,6,7,8-tetrahydrofolate from 7,8-dihydrofolate
Step 1 of 1: dihydrofolate reductase (EC 1.5.1.3). Genes: folA (BMULJ_01018, A0A0H3KLV9)
  (6S)-5,6,7,8-tetrahydrofolate + NADP(+) = 7,8-dihydrofolate + NADPH + H(+) [RHEA:15009]

Not placed at a step:
Other members. Genes: folK (BMULJ_00610, A0A0H3KCG5)
